Organism: Glossina pallidipes. Proteins placed by automatic annotation (unreviewed entries).

Sub-pathway: L-glutamate from L-proline
Step 2 of 2: L-glutamate gamma-semialdehyde dehydrogenase (EC 1.2.1.88). Genes: GPAI007829 (A0A1A9Z9H7), GPAI023370 (A0A1A9ZS83)
  L-glutamate 5-semialdehyde + NAD(+) + H2O = L-glutamate + NADH + 2 H(+) [RHEA:30235]

Pathway: L-proline degradation into L-glutamate (amino-acid degradation) in Glossina pallidipes.
